Organism: Kroppenstedtia pulmonis. Proteins placed by automatic annotation (unreviewed entries).

Sub-pathway: dimethylallyl diphosphate from (2E)-4-hydroxy-3-methylbutenyl diphosphate
Step 1 of 1: 4-hydroxy-3-methylbut-2-enyl diphosphate reductase (EC 1.17.7.4). Genes: ispH (GXN76_01870, A0A7D4CUJ4)
  isopentenyl diphosphate + 2 oxidized [2Fe-2S]-[ferredoxin] + H2O = (2E)-4-hydroxy-3-methylbut-2-enyl diphosphate + 2 reduced [2Fe-2S]-[ferredoxin] + 2 H(+) [RHEA:24488]
  dimethylallyl diphosphate + 2 oxidized [2Fe-2S]-[ferredoxin] + H2O = (2E)-4-hydroxy-3-methylbut-2-enyl diphosphate + 2 reduced [2Fe-2S]-[ferredoxin] + 2 H(+) [RHEA:24825]

Pathway: dimethylallyl diphosphate biosynthesis (isoprenoid biosynthesis) in Kroppenstedtia pulmonis.
